MapMan bin: Redox homeostasis > thiol-based redox regulation > thioredoxin reductase activities > ferredoxin-dependent thioredoxin reductase (FTR) complex > subunit beta
Species: Marchantia polymorpha
Database: MapMan bin assignment (PLAZA 5.0)
Identifier: 10.4.1.2.2
Parent bin: Redox homeostasis > thiol-based redox regulation > thioredoxin reductase activities > ferredoxin-dependent thioredoxin reductase (FTR) complex

Genes assigned to this bin (1):
- Mapoly0037s0068
